Urea degradation in Kribbella albertanoniae

Class: Nitrogen metabolism. Proteins placed by automatic annotation (unreviewed entries).

Sub-pathway: CO(2) and NH(3) from urea (urease route)
Step 1 of 1: urease (EC 3.5.1.5). Genes: ureC (E1261_44665, A0A4R4NX93)
  urea + 2 H2O + H(+) = hydrogencarbonate + 2 NH4(+) [RHEA:20557]
